Arginine biosynthesis in Citrifermentans bremense R4

Genome GCF_014218275.1 (Thermodesulfobacteriota); 11 of 12 orthologous groups present.

- ArgA, N-acetylglutamate synthase (COG1246; EC 2.3.1.1): GEOBRER4_RS06755 (WP_185244758.1, 288 aa), GEOBRER4_RS11590 (WP_185242425.1, 149 aa)
- ArgJ, Glutamate N-acetyltransferase (ornithine transacetylase) (COG1364; EC 2.3.1.1;EC 2.3.1.35): GEOBRER4_RS13245 (WP_185242701.1, 391 aa)
- ArgB, N-acetylglutamate kinase (COG0548; EC 2.7.2.8): GEOBRER4_RS18015 (WP_085814857.1, 292 aa)
- ArgC, N-acetyl-gamma-glutamylphosphate reductase (COG0002; EC 1.2.1.38): GEOBRER4_RS16425 (WP_185243182.1, 346 aa)
- ArgD, Acetylornithine aminotransferase (COG4992; EC 2.6.1.11;EC 2.6.1.17): GEOBRER4_RS18020 (WP_185243425.1, 397 aa)
- ArgE, Acetylornithine deacetylase (COG0624; EC 3.5.1.16): GEOBRER4_RS05245 (WP_185244523.1, 403 aa)
- CarA, Carbamoylphosphate synthase small subunit (COG0505; EC 6.3.5.5): GEOBRER4_RS11800 (WP_185242458.1, 374 aa)
- CarB, Carbamoylphosphate synthase large subunit (COG0458; EC 6.3.5.5): GEOBRER4_RS08460 (WP_185245020.1, 427 aa), GEOBRER4_RS11790 (WP_185242456.1, 1082 aa)
- ArgF, Ornithine carbamoyltransferase (COG0078; EC 2.1.3.3): GEOBRER4_RS18025 (WP_185243426.1, 303 aa)
- ArgG, Argininosuccinate synthase (COG0137; EC 6.3.4.5): GEOBRER4_RS18040 (WP_185243428.1, 406 aa)
- ArgH, Argininosuccinate lyase (COG0165; EC 4.3.2.1): GEOBRER4_RS18055 (WP_085814849.1, 458 aa)
Not found in this genome: ArgD (COG0160)
